Phospholipid biosynthesis in Limnobacter SAORIC-580

Genome GCF_013004065.1 (Betaproteobacteria); 6 of 8 orthologous groups present.

- PlsC, 1-acyl-sn-glycerol-3-phosphate acyltransferase (COG0204; EC 2.3.1.51): HKT17_RS00235 (WP_240965858.1, 286 aa), HKT17_RS02860 (WP_008249758.1, 252 aa), HKT17_RS11705 (WP_240965794.1, 255 aa)
- CdsA, CDP-diglyceride synthetase (COG0575; EC 2.7.7.41): HKT17_RS07825 (WP_171099105.1, 280 aa)
- Cls, Phosphatidylserine/phosphatidylglycerophosphate/cardiolipin synthase (COG1502; EC 2.7.8.8): HKT17_RS02150 (WP_171097475.1, 450 aa), HKT17_RS05285 (WP_171098380.1, 516 aa)
- Psd, Phosphatidylserine decarboxylase (COG0688; EC 4.1.1.65): HKT17_RS05800 (WP_008251163.1, 214 aa), HKT17_RS08340 (WP_240965746.1, 290 aa)
- PgsA, Phosphatidylglycerophosphate synthase (COG0558; EC 2.7.8.5): HKT17_RS08855 (WP_171099422.1, 189 aa)
- PgpA, Phosphatidylglycerophosphatase A (COG1267; EC 3.1.3.27): HKT17_RS11470 (WP_240965782.1, 168 aa)
Not found in this genome: PlsB (COG2937), PgpB (COG0671)
